Pathway: Glycolysis / Gluconeogenesis - Bibersteinia trehalosi USDA-ARS-USMARC-189
KEGG pathway btrh00010
Organism: Bibersteinia trehalosi USDA-ARS-USMARC-189 (Prokaryotes > Bacteria > other Gammaproteobacteria > Bibersteinia)
Derived from the reference map by orthology, which does not show that the pathway is active here.
Class: Metabolism > Carbohydrate metabolism

Gluconeogenesis, oxaloacetate => fructose-6P (module M00003, complete in this genome):
1) Oxaloacetate => Phosphoenolpyruvate. ATP + Oxaloacetate <=> ADP + Phosphoenolpyruvate + CO2 (R00341, EC 4.1.1.49). Catalysed by phosphoenolpyruvate carboxykinase (ATP): F543_12070.
2) Phosphoenolpyruvate <=> 2-Phospho-D-glycerate. 2-Phospho-D-glycerate <=> Phosphoenolpyruvate + H2O (R00658, EC 4.2.1.11). Catalysed by enolase 1/2/3: F543_8420.
3) 2-Phospho-D-glycerate <=> 3-Phospho-D-glycerate (R01518, EC 5.4.2.11). Catalysed by 2,3-bisphosphoglycerate-dependent phosphoglycerate mutase: F543_14510.
4) 3-Phospho-D-glycerate <=> 3-Phospho-D-glyceroyl phosphate. ATP + 3-Phospho-D-glycerate <=> ADP + 3-Phospho-D-glyceroyl phosphate (R01512, EC 2.7.2.3). Catalysed by phosphoglycerate kinase: F543_16090.
5) 3-Phospho-D-glyceroyl phosphate <=> D-Glyceraldehyde 3-phosphate. D-Glyceraldehyde 3-phosphate + Orthophosphate + NAD+ <=> 3-Phospho-D-glyceroyl phosphate + NADH + H+ (R01061, EC 1.2.1.12). Catalysed by glyceraldehyde 3-phosphate dehydrogenase (phosphorylating): F543_9950.
6) D-Glyceraldehyde 3-phosphate <=> Glycerone phosphate (R01015, EC 5.3.1.1). Catalysed by triosephosphate isomerase (TIM): F543_2720.
7) Glycerone phosphate + D-Glyceraldehyde 3-phosphate <=> D-Fructose 1,6-bisphosphate. D-Fructose 1,6-bisphosphate <=> Glycerone phosphate + D-Glyceraldehyde 3-phosphate (R01068, EC 4.1.2.13). Catalysed by fructose-bisphosphate aldolase, class II: F543_16080.
8) D-Fructose 1,6-bisphosphate => D-Fructose 6-phosphate. D-Fructose 1,6-bisphosphate + H2O <=> D-Fructose 6-phosphate + Orthophosphate (R00762, EC 3.1.3.11). Catalysed by fructose-1,6-bisphosphatase II: F543_11160; fructose-1,6-bisphosphatase I: F543_18600.

Pyruvate oxidation, pyruvate => acetyl-CoA (module M00307, complete in this genome):
1) Pyruvate + Thiamin diphosphate => 2-(alpha-Hydroxyethyl)thiamine diphosphate. Pyruvate + Thiamin diphosphate <=> 2-(alpha-Hydroxyethyl)thiamine diphosphate + CO2 (R00014, EC 1.2.4.1). Catalysed by pyruvate dehydrogenase E1 component: F543_12090.
2) 2-(alpha-Hydroxyethyl)thiamine diphosphate + Enzyme N6-(lipoyl)lysine <=> [Dihydrolipoyllysine-residue acetyltransferase] S-acetyldihydrolipoyllysine + Thiamin diphosphate (R03270, EC 1.2.4.1). Catalysed by pyruvate dehydrogenase E1 component: F543_12090.
3) [Dihydrolipoyllysine-residue acetyltransferase] S-acetyldihydrolipoyllysine <=> Acetyl-CoA + Enzyme N6-(dihydrolipoyl)lysine. Acetyl-CoA + Enzyme N6-(dihydrolipoyl)lysine <=> CoA + [Dihydrolipoyllysine-residue acetyltransferase] S-acetyldihydrolipoyllysine (R02569, EC 2.3.1.12). Catalysed by pyruvate dehydrogenase E2 component (dihydrolipoyllysine-residue acetyltransferase): F543_12100.
  Alternative to steps 1-3: Pyruvate => Acetyl-CoA. Pyruvate + CoA + NAD+ <=> Acetyl-CoA + CO2 + NADH + H+ (R00209, EC 1.2.1.104). Catalysed by pyruvate dehydrogenase E1 component: F543_12090; dihydrolipoyl dehydrogenase: F543_12120, F543_12130; pyruvate dehydrogenase E2 component (dihydrolipoyllysine-residue acetyltransferase): F543_12100.
4) Enzyme N6-(dihydrolipoyl)lysine <=> Enzyme N6-(lipoyl)lysine. Enzyme N6-(dihydrolipoyl)lysine + NAD+ <=> Enzyme N6-(lipoyl)lysine + NADH + H+ (R07618, EC 1.8.1.4). Catalysed by dihydrolipoyl dehydrogenase: F543_12120, F543_12130.

Glycolysis (Embden-Meyerhof pathway), glucose => pyruvate (module M00001, partly present):
1) alpha-D-Glucose => alpha-D-Glucose 6-phosphate. Reaction R01786 or R02189 or R09085. No gene is listed for this step.
2) alpha-D-Glucose 6-phosphate <=> D-Fructose 6-phosphate (R13199, EC 5.3.1.9). Catalysed by glucose-6-phosphate isomerase: F543_5400.
3) D-Fructose 6-phosphate => D-Fructose 1,6-bisphosphate. ATP + D-Fructose 6-phosphate <=> ADP + D-Fructose 1,6-bisphosphate (R00756, EC 2.7.1.11). Catalysed by 6-phosphofructokinase 1: F543_15600.
4) D-Fructose 1,6-bisphosphate <=> Glycerone phosphate + D-Glyceraldehyde 3-phosphate. Reaction R01068 (F543_16080), as in step 7 of module M00003.
5) Glycerone phosphate <=> D-Glyceraldehyde 3-phosphate. Reaction R01015 (F543_2720), as in step 6 of module M00003.
6) D-Glyceraldehyde 3-phosphate <=> 3-Phospho-D-glyceroyl phosphate. Reaction R01061 (F543_9950), as in step 5 of module M00003.
7) 3-Phospho-D-glyceroyl phosphate <=> 3-Phospho-D-glycerate. Reaction R01512 (F543_16090), as in step 4 of module M00003.
8) 3-Phospho-D-glycerate <=> 2-Phospho-D-glycerate. Reaction R01518 (F543_14510), as in step 3 of module M00003.
9) 2-Phospho-D-glycerate <=> Phosphoenolpyruvate. Reaction R00658 (F543_8420), as in step 2 of module M00003.
10) Phosphoenolpyruvate => Pyruvate. ATP + Pyruvate <=> ADP + Phosphoenolpyruvate (R00200, EC 2.7.1.40). Catalysed by pyruvate kinase: F543_8040.

Further reactions:
  alpha-D-Glucose 6-phosphate <=> beta-D-Glucose 6-phosphate (R02739, EC 5.1.3.15, 5.3.1.9). Catalysed by glucose-6-phosphate 1-epimerase: F543_6870; glucose-6-phosphate isomerase: F543_5400.
  alpha-D-Glucose 6-phosphate <=> beta-D-Fructose 6-phosphate (R02740, EC 5.3.1.9). Catalysed by glucose-6-phosphate isomerase: F543_5400.
  Ethanol <=> Acetaldehyde. Ethanol + NADP+ <=> Acetaldehyde + NADPH + H+ (R00746, EC 1.1.1.2). Catalysed by alcohol dehydrogenase (NADP+): F543_21430.
  Ethanol <=> Acetaldehyde. Ethanol + NAD+ <=> Acetaldehyde + NADH + H+ (R00754, EC 1.1.1.1). Catalysed by acetaldehyde dehydrogenase / alcohol dehydrogenase: F543_17680.
  D-Glucose => alpha-D-Glucose 6-phosphate. Protein N(pi)-phospho-L-histidine + D-Glucose <=> Protein histidine + alpha-D-Glucose 6-phosphate (R02738, EC 2.7.1.199). Catalysed by sugar PTS system EIIA component: F543_3720; glucose PTS system EIICB or EIICBA component: F543_23230.
  Salicin => Salicin 6-phosphate. Protein N(pi)-phospho-L-histidine + Salicin <=> Protein histidine + Salicin 6-phosphate (R04394, EC 2.7.1.-). Catalysed by sugar PTS system EIIA component: F543_3720.
  Salicin 6-phosphate => beta-D-Glucose 6-phosphate. Salicin 6-phosphate + H2O <=> Salicyl alcohol + beta-D-Glucose 6-phosphate (R05134, EC 3.2.1.86). Catalysed by 6-phospho-beta-glucosidase: F543_4330.
  Arbutin => Arbutin 6-phosphate. Protein N(pi)-phospho-L-histidine + Arbutin <=> Protein histidine + Arbutin 6-phosphate (R05132, EC 2.7.1.-). Catalysed by sugar PTS system EIIA component: F543_3720.
  Arbutin 6-phosphate => beta-D-Glucose 6-phosphate. Arbutin 6-phosphate + H2O <=> Hydroquinone + beta-D-Glucose 6-phosphate (R05133, EC 3.2.1.86). Catalysed by 6-phospho-beta-glucosidase: F543_4330.

Modules complete in this genome:
  Glycolysis, core module involving three-carbon compounds (M00002)
  Gluconeogenesis, oxaloacetate => fructose-6P (M00003)
  Pyruvate oxidation, pyruvate => acetyl-CoA (M00307)
